Organism: Dethiosulfovibrio peptidovorans DSM 11002. Proteins placed by automatic annotation (unreviewed entries).

Sub-pathway: L-isoleucine from 2-oxobutanoate
Step 1 of 4: acetolactate synthase (EC 2.2.1.6). Genes: Dpep_1393 (D2Z7H2)
  2 pyruvate + H(+) = (2S)-2-acetolactate + CO2 [RHEA:25249]
Step 2 of 4: ketol-acid reductoisomerase (NADP(+)) (EC 1.1.1.86); ketol-acid reductoisomerase [NAD(P)(+)] (EC 1.1.1.383). Genes: ilvC (Dpep_1392, D2Z7H1)
  (2R)-2,3-dihydroxy-3-methylbutanoate + NADP(+) = (2S)-2-acetolactate + NADPH + H(+) [RHEA:22068]
  (2R,3R)-2,3-dihydroxy-3-methylpentanoate + NADP(+) = (S)-2-ethyl-2-hydroxy-3-oxobutanoate + NADPH + H(+) [RHEA:13493]
Step 3 of 4: dihydroxy-acid dehydratase (EC 4.2.1.9). Genes: ilvD (Dpep_0132, D2Z2K8)
  (2R,3R)-2,3-dihydroxy-3-methylpentanoate = (S)-3-methyl-2-oxopentanoate + H2O [RHEA:27694]
  (2R)-2,3-dihydroxy-3-methylbutanoate = 3-methyl-2-oxobutanoate + H2O [RHEA:24809]

Pathway: L-isoleucine biosynthesis (amino-acid biosynthesis) in Dethiosulfovibrio peptidovorans DSM 11002.
